Glycerophospholipid metabolism - Anaerotignum propionicum
KEGG pathway cpro00564
Organism: Anaerotignum propionicum (Prokaryotes > Bacteria > Clostridia > Anaerotignum)
Derived from the reference map by orthology, which does not show that the pathway is active here.
Class: Metabolism > Lipid metabolism

## Phosphatidylethanolamine (PE) biosynthesis, PA => PS => PE (module M00093, complete in this genome)
1. Phosphatidate => CDP-diacylglycerol. CTP + Phosphatidate <=> Diphosphate + CDP-diacylglycerol (R01799, EC 2.7.7.41). Catalysed by phosphatidate cytidylyltransferase: cdsA (CPRO_15630).
2. CDP-diacylglycerol => Phosphatidylserine. CDP-diacylglycerol + L-Serine <=> CMP + Phosphatidylserine (R01800, EC 2.7.8.8). Catalysed by CDP-diacylglycerol---serine O-phosphatidyltransferase: CPRO_15820.
3. Phosphatidylserine => Phosphatidylethanolamine. Phosphatidylserine <=> Phosphatidylethanolamine + CO2 (R02055, EC 4.1.1.65). Catalysed by phosphatidylserine decarboxylase: psd (CPRO_15810).

## Further reactions
* 1,2-Diacyl-sn-glycerol => Phosphatidate. ATP + 1,2-Diacyl-sn-glycerol <=> ADP + Phosphatidate (R02240, EC 2.7.1.107). Catalysed by diacylglycerol kinase (ATP): dagK (CPRO_00120).
* sn-Glycerol 3-phosphate <=> Glycerone phosphate. sn-Glycerol 3-phosphate + NAD+ <=> Glycerone phosphate + NADH + H+ (R00842, EC 1.1.1.94). Catalysed by glycerol-3-phosphate dehydrogenase (NAD(P)+): gpsA (CPRO_26520).
* 1-Acyl-sn-glycerol 3-phosphate => Phosphatidate. Phosphatidate + CoA <=> 1-Acyl-sn-glycerol 3-phosphate + Acyl-CoA (R02241, EC 2.3.1.51). Catalysed by 1-acyl-sn-glycerol-3-phosphate acyltransferase: plsC (CPRO_25390).
* sn-Glycerol 3-phosphate <=> Glycerone phosphate. sn-Glycerol 3-phosphate + NADP+ <=> Glycerone phosphate + NADPH + H+ (R00844, EC 1.1.1.94). Catalysed by glycerol-3-phosphate dehydrogenase (NAD(P)+): gpsA.
* sn-Glycerol 3-phosphate => 1-Acyl-sn-glycerol 3-phosphate. Acyl phosphate + sn-Glycerol 3-phosphate <=> 1-Acyl-sn-glycerol 3-phosphate + Orthophosphate (R12241, EC 2.3.1.275). Catalysed by acyl phosphate:glycerol-3-phosphate acyltransferase: plsY (CPRO_26530).
* CDP-diacylglycerol => Phosphatidylglycerophosphate. CDP-diacylglycerol + sn-Glycerol 3-phosphate <=> CMP + Phosphatidylglycerophosphate (R01801, EC 2.7.8.5). Catalysed by CDP-diacylglycerol---glycerol-3-phosphate 3-phosphatidyltransferase: pgsA_2 (CPRO_03970).
* Phosphatidylglycerophosphate => Phosphatidylglycerol. Phosphatidylglycerophosphate + H2O <=> Phosphatidylglycerol + Orthophosphate (R02029, EC 3.1.3.27). Catalysed by phosphatidylglycerophosphatase: CPRO_02460.
* CDP-diacylglycerol + Phosphatidylglycerol => Cardiolipin. Phosphatidylglycerol + CDP-diacylglycerol <=> Cardiolipin + CMP (R02030, EC 2.7.8.41). Catalysed by cardiolipin synthase (CMP-forming): pgsA_1 (CPRO_02510).
* Phosphatidylglycerol => Cardiolipin. 2 Phosphatidylglycerol <=> Cardiolipin + Glycerol (R07390, EC 2.7.8.-). Catalysed by cardiolipin synthase A/B: clsA (CPRO_27210).

## Modules complete in this genome
* Phosphatidylethanolamine (PE) biosynthesis, PA => PS => PE (M00093)
